Organism: Daucus carota
Source: MapMan bin assignment (PLAZA 5.0)

Genes assigned to this bin (116):
DCAR_000151, DCAR_001660, DCAR_001685, DCAR_001894, DCAR_002635, DCAR_002666, DCAR_002807, DCAR_002870, DCAR_003484, DCAR_003760, DCAR_003807, DCAR_004930, DCAR_005644, DCAR_005645, DCAR_005646, DCAR_005647, DCAR_005729, DCAR_005894, DCAR_005939, DCAR_006128, DCAR_006158, DCAR_006286, DCAR_006833, DCAR_007252, DCAR_007336,
DCAR_007428, DCAR_007468, DCAR_008275, DCAR_008494, DCAR_008495, DCAR_008681, DCAR_009452, DCAR_009914, DCAR_009927, DCAR_010012, DCAR_011049, DCAR_011730, DCAR_012117, DCAR_012118, DCAR_012630, DCAR_012788, DCAR_013580, DCAR_013669, DCAR_013757, DCAR_013864, DCAR_014481, DCAR_015505, DCAR_015605, DCAR_015606, DCAR_015662,
DCAR_015875, DCAR_016296, DCAR_016593, DCAR_017000, DCAR_017039, DCAR_017243, DCAR_017382, DCAR_017412, DCAR_017611, DCAR_018549, DCAR_018564, DCAR_018762, DCAR_018822, DCAR_018887, DCAR_018888, DCAR_018889, DCAR_018890, DCAR_018891, DCAR_019072, DCAR_019771, DCAR_019860, DCAR_020076, DCAR_020118, DCAR_020260, DCAR_020303,
DCAR_021184, DCAR_021958, DCAR_022515, DCAR_023101, DCAR_023331, DCAR_023643, DCAR_023681, DCAR_023807, DCAR_024520, DCAR_024584, DCAR_025415, DCAR_025578, DCAR_025767, DCAR_026014, DCAR_026208, DCAR_026559, DCAR_026741, DCAR_026826, DCAR_027019, DCAR_027077, DCAR_027289, DCAR_027459, DCAR_027597, DCAR_027670, DCAR_027671,
DCAR_027772, DCAR_029119, DCAR_029291, DCAR_029574, DCAR_029665, DCAR_029873, DCAR_029983, DCAR_030031, DCAR_030172, DCAR_030299, DCAR_030310, DCAR_030730, DCAR_030731, DCAR_031455, DCAR_031695, DCAR_032185

MapMan bin: RNA biosynthesis > transcriptional regulation > transcription factor (C2H2-ZF)
Identifier: 15.5.15
Parent bin: RNA biosynthesis > transcriptional regulation
